IMP biosynthesis via de novo pathway in Enterococcus ureasiticus

Class: Purine metabolism. Proteins placed by automatic annotation (unreviewed entries).

Sub-pathway: 5-amino-1-(5-phospho-D-ribosyl)imidazole from N(2)-formyl-N(1)-(5-phospho-D-ribosyl)glycinamide
Step 1 of 2: phosphoribosylformylglycinamidine synthase (EC 6.3.5.3). Genes: purL (BCR21_02645, A0A1E5GMG9), purS (BCR21_02655, A0A1E5GNW5)
  N(2)-formyl-N(1)-(5-phospho-beta-D-ribosyl)glycinamide + L-glutamine + ATP + H2O = 2-formamido-N(1)-(5-O-phospho-beta-D-ribosyl)acetamidine + L-glutamate + ADP + phosphate + H(+) [RHEA:17129]
Step 1 of 2: phosphoribosylformylglycinamidine synthase (EC 6.3.5.3); glutaminase (EC 3.5.1.2). Genes: purQ (BCR21_02650, A0A1E5GMH7)
  N(2)-formyl-N(1)-(5-phospho-beta-D-ribosyl)glycinamide + L-glutamine + ATP + H2O = 2-formamido-N(1)-(5-O-phospho-beta-D-ribosyl)acetamidine + L-glutamate + ADP + phosphate + H(+) [RHEA:17129]
  L-glutamine + H2O = L-glutamate + NH4(+) [RHEA:15889]
Step 2 of 2: phosphoribosylformylglycinamidine cyclo-ligase (EC 6.3.3.1). Genes: purM (BCR21_02635, A0A1E5GMJ1)
  2-formamido-N(1)-(5-O-phospho-beta-D-ribosyl)acetamidine + ATP = 5-amino-1-(5-phospho-beta-D-ribosyl)imidazole + ADP + phosphate + H(+) [RHEA:23032]

Sub-pathway: 5-amino-1-(5-phospho-D-ribosyl)imidazole-4-carboxylate from 5-amino-1-(5-phospho-D-ribosyl)imidazole (N5-CAIR route)
Step 1 of 2: 5-(carboxyamino)imidazole ribonucleotide synthase (EC 6.3.4.18). Genes: purK (BCR21_02680, A0A1E5GMT3)
  5-amino-1-(5-phospho-beta-D-ribosyl)imidazole + hydrogencarbonate + ATP = 5-carboxyamino-1-(5-phospho-D-ribosyl)imidazole + ADP + phosphate + 2 H(+) [RHEA:19317]
Step 2 of 2: 5-(carboxyamino)imidazole ribonucleotide mutase (EC 5.4.99.18). Genes: purE (BCR21_02685, A0A1E5GMK1)
  5-carboxyamino-1-(5-phospho-D-ribosyl)imidazole + H(+) = 5-amino-1-(5-phospho-D-ribosyl)imidazole-4-carboxylate [RHEA:13193]

Sub-pathway: 5-amino-1-(5-phospho-D-ribosyl)imidazole-4-carboxamide from 5-amino-1-(5-phospho-D-ribosyl)imidazole-4-carboxylate
Step 1 of 2: phosphoribosylaminoimidazolesuccinocarboxamide synthase (EC 6.3.2.6). Genes: purC (BCR21_02660, A0A1E5GMM0)
  5-amino-1-(5-phospho-D-ribosyl)imidazole-4-carboxylate + L-aspartate + ATP = (2S)-2-[5-amino-1-(5-phospho-beta-D-ribosyl)imidazole-4-carboxamido]succinate + ADP + phosphate + 2 H(+) [RHEA:22628]
Step 2 of 2: adenylosuccinate lyase (EC 4.3.2.2). Genes: BCR21_02675 (A0A1E5GMI8)
  N(6)-(1,2-dicarboxyethyl)-AMP = fumarate + AMP [RHEA:16853]
  (2S)-2-[5-amino-1-(5-phospho-beta-D-ribosyl)imidazole-4-carboxamido]succinate = 5-amino-1-(5-phospho-beta-D-ribosyl)imidazole-4-carboxamide + fumarate [RHEA:23920]

Sub-pathway: IMP from 5-formamido-1-(5-phospho-D-ribosyl)imidazole-4-carboxamide
Step 1 of 1: IMP cyclohydrolase (EC 3.5.4.10); phosphoribosylaminoimidazolecarboxamide formyltransferase (EC 2.1.2.3). Genes: purH (BCR21_02630, A0A1E5GP97)
  IMP + H2O = 5-formamido-1-(5-phospho-D-ribosyl)imidazole-4-carboxamide [RHEA:18445]
  (6R)-10-formyltetrahydrofolate + 5-amino-1-(5-phospho-beta-D-ribosyl)imidazole-4-carboxamide = 5-formamido-1-(5-phospho-D-ribosyl)imidazole-4-carboxamide + (6S)-5,6,7,8-tetrahydrofolate [RHEA:22192]

Sub-pathway: N(1)-(5-phospho-D-ribosyl)glycinamide from 5-phospho-alpha-D-ribose 1-diphosphate
Step 1 of 2: amidophosphoribosyltransferase (EC 2.4.2.14). Genes: purF (BCR21_02640, A0A1E5GMI1)
  5-phospho-beta-D-ribosylamine + L-glutamate + diphosphate = 5-phospho-alpha-D-ribose 1-diphosphate + L-glutamine + H2O [RHEA:14905]
Step 2 of 2: phosphoribosylamine--glycine ligase (EC 6.3.4.13). Genes: purD (BCR21_02625, A0A1E5GMS5)
  5-phospho-beta-D-ribosylamine + glycine + ATP = N(1)-(5-phospho-beta-D-ribosyl)glycinamide + ADP + phosphate + H(+) [RHEA:17453]
